A KEGG organism pathway
Organism: Apodemus sylvaticus (European woodmouse) (Eukaryotes > Animals > Mammals > Rodents)
Derived from the reference map by orthology, which does not show that the pathway is active here.

Interactions and regulation (reference wiring, genes placed by orthology)
Calml3 group (Calml3, Calm3, Calm1, Calm2, Calml4, 127665028 [CALM], 127674667 [CALM]) binds Myo3a/Myo3b.
Myo3a/Myo3b binds Actb/Actg1.
Gng13/127689275 [GNAQ] activates Plcb2 group (Plcb2, Plcb1, Plcb4, Plcb3).
Plcb2 group activates Diacylglycerol and D-myo-Inositol 1,4,5-trisphosphate.
Diacylglycerol activates Prkca.
Prkca activates Trpc4 by phosphorylation.
D-myo-Inositol 1,4,5-trisphosphate activates Itpr1.
Arachidonate activates Trpc4.
Calcium cation activates Prkca.
Calcium cation binds Calml3 group.
Calcium cation acts indirectly on Trpc4.

Genes
Grk3 (127673324): (RefSeq) beta-adrenergic receptor kinase 2 isoform X1 [K00910; EC 2.7.11.15]
Grk2 (127692842): (RefSeq) beta-adrenergic receptor kinase 1 [K00910; EC 2.7.11.15]
Calml3 (127665027): (RefSeq) calmodulin-like protein 3 [K02183]
127665028: calmodulin-4 [K02183]
127674667: calmodulin-beta-like [K02183]
Calm3 (127676286): (RefSeq) calmodulin-3 [K02183]
Calm1 (127687034): (RefSeq) calmodulin-1 [K02183]
Calm2 (127687689): (RefSeq) calmodulin-2 [K02183]
Calml4 (127688935): (RefSeq) calmodulin-like protein 4 isoform X1 [K02183]
Prkca (127693343): classical protein kinase C alpha type [K02677; EC 2.7.11.13]
Camk2a (127663839): calcium/calmodulin-dependent protein kinase (CaM kinase) II [K04515; EC 2.7.11.17]
Camk2d (127682712): calcium/calmodulin-dependent protein kinase (CaM kinase) II [K04515; EC 2.7.11.17]
Camk2g (127690497): calcium/calmodulin-dependent protein kinase (CaM kinase) II [K04515; EC 2.7.11.17]
Camk2b (127696458): calcium/calmodulin-dependent protein kinase (CaM kinase) II [K04515; EC 2.7.11.17]
Gng13 (127694336): (RefSeq) guanine nucleotide-binding protein G(I)/G(S)/G(O) subunit gamma-13 [K04547]
127689275: guanine nucleotide-binding protein G(q) subunit alpha [K04634]
Itpr1 (127679010): inositol 1,4,5-triphosphate receptor type 1 [K04958]
Trpc4 (127683694): transient receptor potential cation channel subfamily C member 4 [K04967]
Actb (127672380): (RefSeq) actin, cytoplasmic 1 [K05692]
Actg1 (127693448): (RefSeq) actin, cytoplasmic 2 [K05692]
Plcb2 (127685738): phosphatidylinositol phospholipase C, beta [K05858; EC 3.1.4.11]
Plcb1 (127685966): phosphatidylinositol phospholipase C, beta [K05858; EC 3.1.4.11]
Plcb4 (127685968): phosphatidylinositol phospholipase C, beta [K05858; EC 3.1.4.11]
Plcb3 (127691402): phosphatidylinositol phospholipase C, beta [K05858; EC 3.1.4.11]
Myo3a (127664781): myosin III [K08834; EC 2.7.11.1]
Myo3b (127685440): myosin III [K08834; EC 2.7.11.1]
Daglb (127673106): sn1-specific diacylglycerol lipase [K13806; EC 3.1.1.116]
Dagla (127690617): sn1-specific diacylglycerol lipase [K13806; EC 3.1.1.116]
Ppef1 (127674406): serine/threonine-protein phosphatase with EF-hands [K13807; EC 3.1.3.16]
Ppef2 (127696327): serine/threonine-protein phosphatase with EF-hands [K13807; EC 3.1.3.16]

Name of this pathway: Phototransduction - fly - Apodemus sylvaticus (European woodmouse)
KEGG pathway asyl04745
Class: Organismal Systems > Sensory system

Phototransduction is the process that converts the signal of light (photons) into a change of membrane potential in photoreceptor cells. Drosophila visual signaling is initiated with the activation of rhodopsin by light. Rhodopsin is composed of a protein, opsin, covalently linked to a chromophore, 3-hydroxy-11-cis-retinal. Upon absorption of a light photon the chromophore is isomerized from the 11-cis to the all-trans configuration which induces a structural change that activates the opsin. This photoconversion activates heterotrimeric Gq protein via GTP-GDP exchange, releasing the G(alpha)q subunit. G(alpha)q activates PLC, generating InsP3 and DAG from PIP2. DAG may further release polyunsaturated fatty acids (PUFAs) via action of DAG lipase. This reaction leads to the opening of cation-selective channels (trp and trpl genes) and causes the depolarization of the photoreceptor cells. The transduction proteins rhodopsin, G(alpha)q, PLC, PKC, TRP, and TRPL are coordinated by a polymer of INAD scaffold proteins.
